Chorismate biosynthesis in Pedobacter changchengzhani

Class: Metabolic intermediate biosynthesis. Proteins placed by automatic annotation (unreviewed entries).

Sub-pathway: chorismate from D-erythrose 4-phosphate and phosphoenolpyruvate
Step 3 of 7: 3-dehydroquinate dehydratase (EC 4.2.1.10). Genes: aroQ (EZJ43_11675, A0A4R5MKF0)
  3-dehydroquinate = 3-dehydroshikimate + H2O [RHEA:21096]
Step 5 of 7: shikimate kinase (EC 2.7.1.71). Genes: aroK (EZJ43_02155, A0A4R5MQY3)
  shikimate + ATP = 3-phosphoshikimate + ADP + H(+) [RHEA:13121]
Step 6 of 7: 3-phosphoshikimate 1-carboxyvinyltransferase (EC 2.5.1.19). Genes: aroA (EZJ43_08450, A0A4R5MLA5)
  3-phosphoshikimate + phosphoenolpyruvate = 5-O-(1-carboxyvinyl)-3-phosphoshikimate + phosphate [RHEA:21256]
Step 7 of 7: chorismate synthase (EC 4.2.3.5). Genes: aroC (EZJ43_08445, A0A4R5MM05)
  5-O-(1-carboxyvinyl)-3-phosphoshikimate = chorismate + phosphate [RHEA:21020]
